# RNA biosynthesis > RNA polymerase II-dependent transcription > transcription co-activation > SAGA complex > component CHR5

Organism: Anthoceros agrestis
Source: MapMan bin assignment (PLAZA 5.0)

Genes assigned to this bin (1):
- AagrBONN_evm.TU.Sc2ySwM_344.3208

Identifier: 15.3.4.3.4
Parent bin: RNA biosynthesis > RNA polymerase II-dependent transcription > transcription co-activation > SAGA complex
